Pathway: TNF signaling pathway - Phodopus roborovskii (desert hamster)
KEGG pathway prob04668
Organism: Phodopus roborovskii (desert hamster) (Eukaryotes > Animals > Mammals > Rodents)
Derived from the reference map by orthology, which does not show that the pathway is active here.
Class: Environmental Information Processing > Signal transduction

[Interactions and regulation (reference wiring, genes placed by orthology)]
- Key: -> activation, -| inhibition, => induced expression, =| repressed expression, --- binding, -+- dissociation, ..> indirect effect, -/- lost interaction, ... state change.
- Tnf -> Tnfrsf1a
- Tnfrsf1a -> Tradd
- Tnfrsf1a -+- Bag4
- Traf2/Traf5 -> Map3k7; Map3k14; 127232873 [BIRC2_3]
- 127232873 [BIRC2_3] ubiquitinates Ripk1
- Ripk1 -> Ikbkg
- Map3k7 phosphorylates Map2k4/Map2k7, Map2k3/Map2k6 and Ikbkb
- Map2k3/Map2k6 phosphorylates Mapk13 group (Mapk13, Mapk14, Mapk12, Mapk11, 127225455 [P38])
- Mapk13 group -> Cebpb
- Mapk13 group ..> Rps6ka5/Rps6ka4
- Rps6ka5/Rps6ka4 -> Creb1 group (Creb1, Creb3l2, Creb3l3, Creb3l1, Creb3, Creb3l4, Atf2, Atf4, Creb5, Atf6b, 127217490 [CREB3])
- Map2k4/Map2k7 phosphorylates Mapk9/Mapk10/Mapk8
- Mapk9/Mapk10/Mapk8 ..> Jun/Fos
- Mapk9/Mapk10/Mapk8 -> Itch (phosphorylation)
- Itch -| Cflar
- Cflar -| Casp8
- Casp8 -> Casp7; Casp3
- Ikbkb phosphorylates Nfkbia
- Nfkbia -+- Rela/Nfkb1
- Rela/Nfkb1 => Cflar
- Map3k14 phosphorylates Chuk
- Map3k5 -> Map2k4/Map2k7
- Map3k8 -> Map2k4/Map2k7
- Map3k8 phosphorylates Map2k1
- Map2k1 phosphorylates Mapk1/Mapk3/127216731 [ERK]
- Mapk1/Mapk3/127216731 [ERK] ..> Rps6ka5/Rps6ka4
- Ripk1 --- Ripk3
- Ripk3 phosphorylates Mlkl
- Mlkl -> Pgam5
- Ripk1 -> Fadd (phosphorylation)
- Fadd -> Casp8
- Pgam5 -> Dnm1l (dephosphorylation)
- Tnf/Lta -> Tnfrsf1b
- Tnfrsf1b -> Traf2; Dab2ip
- Tnfrsf1b -> Irf1 (indirect effect)
- Traf2 -> Pik3cd group (Pik3cd, Pik3ca, Pik3cb, Pik3r2, Pik3r1, Pik3r3); Map3k14; 127232873 [BIRC2_3]
- Map3k14 phosphorylates Ikbkg/Ikbkb/Chuk
- Ikbkg/Ikbkb/Chuk phosphorylates Nfkbia
- Pik3cd group ..> Akt3/Akt1/Akt2 (phosphorylation)
- 127232873 [BIRC2_3] -> Ripk1
- Ripk1 -> Map2k3
- Map2k3 phosphorylates Mapk13 group
- Dab2ip ..> Mapk9/Mapk10/Mapk8
- Mapk9/Mapk10/Mapk8 phosphorylates Jun
- Irf1 => Ifnb1

[Genes]
- Pik3cd (127213428): phosphatidylinositol 4,5-bisphosphate 3-kinase catalytic subunit delta isoform [K00922; EC 2.7.1.153]
- Pik3ca (127223328): phosphatidylinositol 4,5-bisphosphate 3-kinase catalytic subunit alpha isoform isoform X1 [K00922; EC 2.7.1.153]
- Pik3cb (127238024): phosphatidylinositol 4,5-bisphosphate 3-kinase catalytic subunit beta isoform [K00922; EC 2.7.1.153]
- 127233235: stromelysin-1 [K01394; EC 3.4.24.17]
- Mmp9 (127223690): matrix metalloproteinase-9 isoform X1 [K01403; EC 3.4.24.35]
- Casp3 (127220536): caspase-3 [K02187; EC 3.4.22.56]
- Fadd (127228595): FAS-associated death domain protein [K02373]
- Nfkb1 (127222971): nuclear factor NF-kappa-B p105 subunit isoform X1 [K02580]
- Pik3r2 (127217216): phosphatidylinositol 3-kinase regulatory subunit beta [K02649]
- Pik3r1 (127220972): phosphatidylinositol 3-kinase regulatory subunit alpha [K02649]
- Pik3r3 (127225197): phosphatidylinositol 3-kinase regulatory subunit gamma isoform X1 [K02649]
- Ripk1 (127229356): receptor-interacting serine/threonine-protein kinase 1 [K02861; EC 2.7.11.1]
- Tnf (127224347): tumor necrosis factor [K03156]
- Tnfrsf1a (127213032): tumor necrosis factor receptor superfamily member 1A [K03158]
- Tradd (127234649): tumor necrosis factor receptor type 1-associated DEATH domain protein [K03171]
- Traf1 (127222814): TNF receptor-associated factor 1 [K03172]
- Traf2 (127222603): TNF receptor-associated factor 2 isoform X1 [K03173; EC 2.3.2.27]
- Traf3 (127231159): TNF receptor-associated factor 3 [K03174]
- Map2k1 (127231875): dual specificity mitogen-activated protein kinase kinase 1 isoform X1 [K04368; EC 2.7.12.2]
- 127216731: mitogen-activated protein kinase 1 [K04371; EC 2.7.11.24]
- Mapk1 (127226948): mitogen-activated protein kinase 1 [K04371; EC 2.7.11.24]
- Mapk3 (127228340): mitogen-activated protein kinase 3 isoform X1 [K04371; EC 2.7.11.24]
- Atf4 (127225814): cyclic AMP-dependent transcription factor ATF-4 [K04374]
- Fos (127230991): protein c-Fos [K04379]
- Fas (127233374): tumor necrosis factor receptor superfamily member 6 isoform X1 [K04390]
- Casp7 (127233391): caspase-7 [K04397; EC 3.4.22.60]
- Casp8 (127226337): caspase-8 [K04398; EC 3.4.22.61]
- Tab1 (127225789): TGF-beta-activated kinase 1 and MAP3K7-binding protein 1 [K04403]
- Tab2 (127237647): TGF-beta-activated kinase 1 and MAP3K7-binding protein 2 [K04404]
- Map3k8 (127237406): mitogen-activated protein kinase kinase kinase 8 [K04415; EC 2.7.11.25]
- Map3k5 (127215051): mitogen-activated protein kinase kinase kinase 5 isoform X1 [K04426; EC 2.7.11.25]
- Map3k7 (127224461): mitogen-activated protein kinase kinase kinase 7 isoform X1 [K04427; EC 2.7.11.25]
- Map2k4 (127219129): dual specificity mitogen-activated protein kinase kinase 4 isoform X1 [K04430; EC 2.7.12.2]
- Map2k7 (127237193): dual specificity mitogen-activated protein kinase kinase 7 isoform X1 [K04431; EC 2.7.12.2]
- Map2k3 (127219179): dual specificity mitogen-activated protein kinase kinase 3 [K04432; EC 2.7.12.2]
- Map2k6 (127218712): dual specificity mitogen-activated protein kinase kinase 6 [K04433; EC 2.7.12.2]
- Mapk9 (127219360): mitogen-activated protein kinase 9 isoform X1 [K04440; EC 2.7.11.24]
- Mapk10 (127232178): mitogen-activated protein kinase 10 isoform X1 [K04440; EC 2.7.11.24]
- Mapk8 (127235390): mitogen-activated protein kinase 8 isoform X1 [K04440; EC 2.7.11.24]
- Mapk13 (127224210): mitogen-activated protein kinase 13 [K04441; EC 2.7.11.24]
- Mapk14 (127224217): mitogen-activated protein kinase 14 isoform X1 [K04441; EC 2.7.11.24]
- 127225455: mitogen-activated protein kinase 13-like [K04441; EC 2.7.11.24]
- Mapk12 (127225941): mitogen-activated protein kinase 12 isoform X1 [K04441; EC 2.7.11.24]
- Mapk11 (127225942): mitogen-activated protein kinase 11 [K04441; EC 2.7.11.24]
- Rps6ka5 (127231066): LOW QUALITY PROTEIN: ribosomal protein S6 kinase alpha-5 [K04445; EC 2.7.11.1]
- Jun (127224952): transcription factor Jun [K04448]
- Atf2 (127222404): cyclic AMP-dependent transcription factor ATF-2 isoform X1 [K04450]
- Akt3 (127223664): RAC-gamma serine/threonine-protein kinase isoform X1 [K04456; EC 2.7.11.1]
- Akt1 (127231187): RAC-alpha serine/threonine-protein kinase [K04456; EC 2.7.11.1]
- Akt2 (127239025): RAC-beta serine/threonine-protein kinase [K04456; EC 2.7.11.1]
- Map3k14 (127216792): mitogen-activated protein kinase kinase kinase 14 [K04466; EC 2.7.11.25]
- Chuk (127233576): inhibitor of nuclear factor kappa-B kinase subunit alpha isoform X1 [K04467; EC 2.7.11.10]
- Il1b (127221462): interleukin-1 beta [K04519]
- Socs3 (127219795): suppressor of cytokine signaling 3 [K04696]
- Cflar (127226336): CASP8 and FADD-like apoptosis regulator [K04724]
- Xiap (127218100): E3 ubiquitin-protein ligase XIAP [K04725; EC 2.3.2.27]
- Nfkbia (127230598): NF-kappa-B inhibitor alpha [K04734]
- Rela (127228707): transcription factor p65 isoform X1 [K04735]
- Tnfrsf1b (127213303): tumor necrosis factor receptor superfamily member 1B [K05141]
- Il18r1 (127236732): interleukin-18 receptor 1 [K05173]
- Il6 (127235558): interleukin-6 [K05405]
- Ifnb1 (127224840): interferon beta [K05415]
- Lif (127233654): leukemia inhibitory factor [K05419]
- Csf2 (127219779): granulocyte-macrophage colony-stimulating factor [K05427]
- Il15 (127237533): interleukin 15 [K05433]
- Vegfd (127218188): vascular endothelial growth factor D isoform X1 [K05449]
- Vegfc (127220558): vascular endothelial growth factor C [K05449]
- Csf1 (127216878): macrophage colony-stimulating factor 1 isoform X1 [K05453]
- Lta (127223874): lymphotoxin alpha (TNF superfamily, member 1) [K05468]
- 127232100: C-X-C motif chemokine 3 [K05505]
- 127232102: growth-regulated alpha protein [K05505]
- 127232104: C-X-C motif chemokine 2 [K05505]
- 127232446: C-X-C motif chemokine 5/6 [K05506]
- Cx3cl1 (127234888): C-X3-C motif chemokine 1 [K05508]
- Itch (127228095): E3 ubiquitin-protein ligase Itchy homolog isoform X1 [K05632; EC 2.3.2.26]
- Creb1 (127226375): cyclic AMP-responsive element-binding protein 1 isoform X1 [K05870]
- Jag1 (127221380): jagged-1 [K06052]
- 127215298: LOW QUALITY PROTEIN: disintegrin and metalloproteinase domain-containing protein 17-like [K06059; EC 3.4.24.86]
- Adam17 (127237593): disintegrin and metalloproteinase domain-containing protein 17 [K06059; EC 3.4.24.86]
- Icam1 (127231412): intercellular adhesion molecule 1 [K06490]
- Sele (127223269): selectin, endothelial cell [K06494]
- Vcam1 (127223109): vascular cell adhesion molecule 1 [K06527]
- Ikbkb (127220313): inhibitor of nuclear factor kappa-B kinase subunit beta isoform X1 [K07209; EC 2.7.11.10]
- Ikbkg (127217362): NF-kappa-B essential modulator isoform X1 [K07210]
- Mmp14 (127230416): matrix metalloproteinase-14 [K07763; EC 3.4.24.80]
- Cyld (127229986): ubiquitin carboxyl-terminal hydrolase CYLD isoform X1 [K08601; EC 3.4.19.12]
- Ripk3 (127230358): receptor-interacting serine/threonine-protein kinase 3 [K08847; EC 2.7.11.1]
- Mlkl (127234674): mixed lineage kinase domain-like protein [K08849; EC 2.7.11.1]
- Junb (127229912): transcription factor JunB [K09028]
- Creb5 (127235522): LOW QUALITY PROTEIN: cyclic AMP-responsive element-binding protein 5 [K09047]
- Creb3l2 (127214253): cyclic AMP-responsive element-binding protein 3-like protein 2 isoform X1 [K09048]
- Creb3l3 (127216557): cyclic AMP-responsive element-binding protein 3-like protein 3 isoform X1 [K09048]
- 127217490: cyclic AMP-responsive element-binding protein 3-like protein 2 [K09048]
- Creb3l1 (127222230): cyclic AMP-responsive element-binding protein 3-like protein 1 isoform X1 [K09048]
- Creb3 (127224594): cyclic AMP-responsive element-binding protein 3 [K09048]
- Creb3l4 (127232866): cyclic AMP-responsive element-binding protein 3-like protein 4 isoform X1 [K09048]
- Atf6b (127224307): cyclic AMP-dependent transcription factor ATF-6 beta [K09049]
- Bcl3 (127238849): B-cell CLL/lymphoma 3 protein [K09258]
- Irf1 (127219290): interferon regulatory factor 1 [K09444]
- Bag4 (127220358): BCL2-associated athanogene 4 [K09558]
- Traf5 (127223954): TNF receptor-associated factor 5 [K09849]
- Cebpb (127223348): CCAAT/enhancer binding protein (C/EBP), beta [K10048]
- Nod2 (127229985): nucleotide-binding oligomerization domain-containing protein 2 [K10165]
- Tnfaip3 (127215037): tumor necrosis factor alpha-induced protein 3 [K11859; EC 3.4.19.12]
- Ptgs2 (127223393): prostaglandin G/H synthase 2 [K11987; EC 1.14.99.1]
- Ccl5 (127221269): C-C motif chemokine 5 [K12499]
- Cxcl10 (127232217): C-X-C motif chemokine 10 [K12671]
- Tab3 (127218171): TGF-beta-activated kinase 1 and MAP3K7-binding protein 3 isoform X1 [K12793]
- Ccl20 (127226289): C-C motif chemokine 20 [K14625]
- Pgam5 (127215913): serine/threonine-protein phosphatase PGAM5, mitochondrial isoform X1 [K15637; EC 3.1.3.16]
- 127232873: baculoviral IAP repeat-containing protein 2 isoform X1 [K16060]
- Edn1 (127229299): endothelin-1 [K16366]
- Rps6ka4 (127228734): ribosomal protein S6 kinase alpha-4 isoform X1 [K16510; EC 2.7.11.1]
- Dnm1l (127226874): dynamin-1-like protein isoform X1 [K17065; EC 3.6.5.5]
- Dab2ip (127222819): disabled homolog 2-interacting protein [K19901]
- Frmd8 (127228721): FERM domain-containing protein 8 [K23972]
